# Coronavirus disease - COVID-19 - Propithecus coquereli (Coquerel's sifaka)
KEGG pathway pcoq05171
Organism: Propithecus coquereli (Coquerel's sifaka) (Eukaryotes > Animals > Mammals > Primates)
The steps and any description are KEGG's general ones. This genome's genes are matched to them by orthology.
Class: Human Diseases > Infectious disease: viral

Coronavirus disease of 2019 (COVID-19) is a highly contagious respiratory infection that is caused by the severe acute respiratory syndrome coronavirus 2 (SARS-CoV-2). SARS-CoV-2 infects alveolar epithelial cells [mainly alveolar epithelial type 2 (AEC2) cells] through the angiotensin-converting enzyme 2 (ACE2) receptor. Upon the occupancy of ACE2 by SARS-CoV-2, the increased serum level of free Angiotensin II (Ang II) due to a reduction of ACE2-mediated degradation promotes activation of the NF-kappa B pathway via Ang II type 1 receptor (AT1R), followed by  interleukin-6 (IL-6) production. SARS-CoV-2 also activates the innate immune system; macrophage stimulation triggers the overproduction of pro-inflammatory cytokines, including IL-6, and the "cytokine storm", which results in systemic inflammatory response syndrome and multiple organ failure. The combined effects of complement activation, dysregulated neutrophilia, endothelial injury, and hypercoagulability appear to be intertwined to drive the severe features of COVID-19.

## Interactions and regulation (reference wiring, genes placed by orthology)
* Key: -> activation, -| inhibition, => induced expression, =| repressed expression, --- binding, -+- dissociation, ..> indirect effect, -/- lost interaction, ... state change.
* Angiotensin II -> AGTR1
* ACE2 -/- Angiotensin (1-7)
* Angiotensin (1-7) -/- MAS1
* CYBB -> Superoxide/Hydrogen peroxide
* Superoxide/Hydrogen peroxide -> NFKB1/RELA
* NFKB1/RELA => TNF; IL6; IL1B; IL12A/IL12B; 105822157 [MMP3]/105822245 [MMP3]; MMP1; 105813535 [CCL2]; CXCL8
* TNF -> TNFRSF1A
* TNFRSF1A -> NFKBIA/NFKBIB (indirect effect)
* HBEGF -> EGFR
* ADAM17 -> TNF; HBEGF; IL6R
* RNA -/- the complex of RPS2 group (RPS2, RPS3, RPS3A, RPS4X, RPS5, RPS6, RPS7, RPS8, RPS9, RPS10, RPS11, RPS12, RPS13, RPS14, RPS15, RPS15A, RPS16, RPS17, RPS18, RPS19, RPS20, RPS21, RPS23, RPS24, RPS27A, RPS29, FAU, RPSA, 105806324 [RP-S3Ae], 105813149 [RP-S4e], 105805907 [RP-S6e], 105827009 [RP-S6e], 105827072 [RP-S13e], 105827043 [RP-S17e], 105821689 [RP-S18e], 105822478 [RP-S24e], 105816063 [RP-S27e], 105822442 [RP-SAe]) + RPL3 group (RPL3, RPL3L, RPL4, RPL6, RPL7, RPL7A, RPL8, RPL9, RPL10A, RPL11, RPL12, RPL13, RPL13A, RPL14, RPL18, RPL18A, RPL19, RPL21, RPL22L1, RPL22, RPL23, RPL23A, RPL24, RSL24D1, RPL26L1, RPL26, RPL27, RPL27A, RPL28, RPL29, RPL30, RPL31, RPL34, RPL35, RPL35A, RPL36, RPL37, RPL37A, RPL38, RPL39, UBC, RPL41, RPL36A, RPLP0, RPLP1, RPLP2, 105811600 [RP-L3e], 105810739 [RP-L6e], 105822503 [RP-L7e], 105816756 [RP-L9e], 105826679 [RP-L10e], 105804965 [RP-L12e], 105826601 [RP-L14e], 105808899 [RP-L17e], 105821938 [RP-L21e], 105810237 [RP-L23e], 105811182 [RP-L23Ae], 105812569 [RP-L26e], 105816489 [RP-L26e], 105819869 [RP-L29e], 105818973 [RP-L30e], 105813606 [RP-L37Ae], 105805774 [RP-L39e], 105818097 [RP-L40e], 105818146 [RP-L40e], 105812843 [RP-LP1])
* IL6 -> IL6R
* IL6R -> IL6ST
* IL6ST -> JAK1
* JAK1 -> STAT3
* STAT3 -> NFKB1/RELA
* IL6 -> the complex of IL6R + IL6ST
* the complex of IL6R + IL6ST -> JAK1
* 105822769 [IGH]/105825941 [IGH] --- FCGR2A
* FCGR2A -> SYK
* FCGR2A -> MAPK1 group (MAPK1, MAPK3, MAPK14, MAPK13, MAPK12, MAPK11) (indirect effect)
* SYK -> PIK3CA group (PIK3CA, PIK3CD, PIK3CB, PIK3R3, PIK3R2, PIK3R1); PLCG1/PLCG2
* PLCG1/PLCG2 -> Diacylglycerol
* Diacylglycerol -> PRKCA/PRKCB/PRKCG
* TLR2/TLR4 -> MYD88
* MYD88 -> IRAK1/IRAK4
* IRAK1/IRAK4 -> TRAF6
* TRAF6 -> the complex of MAP3K7 + TAB2
* TLR7/TLR8 -> IRAK1/IRAK4
* TLR3 -> TRAF3
* TRAF3 -> the complex of 105821217 [IKBKE] + TBK1
* the complex of 105821217 [IKBKE] + TBK1 -> IRF3 (phosphorylation)
* IRF3 => 105827001 [IFNA]; IFNB1
* MAP3K7 -> MAPK10/MAPK9/105815999 [JNK] (indirect effect)
* MAP3K7 -> CHUK/IKBKB/IKBKG (phosphorylation)
* MAPK10/MAPK9/105815999 [JNK] -> JUN/FOS (phosphorylation)
* CHUK/IKBKB/IKBKG phosphorylates NFKBIB/NFKBIA
* NFKB1/RELA => NLRP3
* ISG15 --- IFIH1
* IFIH1 -> MAVS
* MAVS -> TRAF3
* RIGI -> MAVS
* CASP1 -> IL1B
* ISG15 --- IRF3
* CGAS/105807017 [CGAS] -> Cyclic GMP-AMP
* Cyclic GMP-AMP -> STING1
* STING1 --- TBK1
* TBK1 -> IRF3
* IFNAR1/IFNAR2 --- JAK1/TYK2
* JAK1/TYK2 -> STAT1; STAT2 (phosphorylation)
* STAT2 --- IRF9
* IRF9 => ADAR; OAS2; MX2/MX1; EIF2AK2
* STAT1 --- IRF9
* 105822769 [IGH]/105825941 [IGH] --- C1QA group (C1QA, C1QB, C1QC, C1R, C1S)
* C1QA group -> C2; C4A
* CFB -> C3
* C3 -> C3AR1
* C5 -> C5 group (C5, C6, C7, C8A, C8B, C8G, C9); C5AR1
* C5AR1 -> SELP; VWF (indirect effect)
* C6 group (C6, C7, C8A, C8B, C8G, C9) -> C5 group
* MBL2/105825519 [MBL] -> MASP1/MASP2
* MASP1/MASP2 -> MASP1; F2
* MASP1 -> CFD
* CFD -> C3
* F2 -> F13A1/F13B

## Genes
* PIK3CA (105806240): LOW QUALITY PROTEIN: phosphatidylinositol 4,5-bisphosphate 3-kinase catalytic subunit alpha isoform [K00922; EC 2.7.1.153]
* PIK3CD (105824997): phosphatidylinositol 4,5-bisphosphate 3-kinase catalytic subunit delta isoform [K00922; EC 2.7.1.153]
* PIK3CB (105826540): phosphatidylinositol 4,5-bisphosphate 3-kinase catalytic subunit beta isoform [K00922; EC 2.7.1.153]
* PLCG1 (105816581): 1-phosphatidylinositol 4,5-bisphosphate phosphodiesterase gamma-1 isoform X1 [K01116; EC 3.1.4.11]
* 105822587: LOW QUALITY PROTEIN: angiotensin-converting enzyme-like [K01283; EC 3.4.15.1]
* 105825122: angiotensin-converting enzyme isoform X1 [K01283; EC 3.4.15.1]
* F2 (105811083): prothrombin isoform X1 [K01313; EC 3.4.21.5]
* C1R (105805061): complement C1r subcomponent isoform X1 [K01330; EC 3.4.21.41]
* C1S (105805031): complement C1s subcomponent [K01331; EC 3.4.21.42]
* C2 (105817869): complement C2 isoform X1 [K01332; EC 3.4.21.43]
* CFD (105811278): complement factor D [K01334; EC 3.4.21.46]
* CFB (105817868): complement factor B [K01335; EC 3.4.21.47]
* CASP1 (105822170): caspase-1 [K01370; EC 3.4.22.36]
* MMP1 (105822159): interstitial collagenase [K01388; EC 3.4.24.7]
* 105822157: stromelysin-2-like [K01394; EC 3.4.24.17]
* 105822245: stromelysin-1-like [K01394; EC 3.4.24.17]
* NFKB1 (105819191): nuclear factor NF-kappa-B p105 subunit isoform X1 [K02580]
* NFKBIB (105820573): NF-kappa-B inhibitor beta [K02581]
* PIK3R3 (105814042): phosphatidylinositol 3-kinase regulatory subunit gamma [K02649]
* PIK3R2 (105818191): phosphatidylinositol 3-kinase regulatory subunit beta [K02649]
* PIK3R1 (105826612): phosphatidylinositol 3-kinase regulatory subunit alpha isoform X1 [K02649]
* PRKCA (105820421): protein kinase C alpha type [K02677; EC 2.7.11.13]
* RPL10A (105812218): large subunit ribosomal protein L10Ae [K02865]
* 105826679: 60S ribosomal protein L10-like isoform X1 [K02866]
* RPL11 (105815667): large subunit ribosomal protein L11e [K02868]
* 105804965: large subunit ribosomal protein L12e [K02870]
* RPL12 (105806563): large subunit ribosomal protein L12e [K02870]
* RPL13A (105809289): large subunit ribosomal protein L13Ae [K02872]
* RPL13 (105820639): large subunit ribosomal protein L13e [K02873]
* RPL14 (105815066): large subunit ribosomal protein L14e [K02875]
* 105826601: large subunit ribosomal protein L14e [K02875]
* 105808899: large subunit ribosomal protein L17e [K02880]
* RPL18A (105818129): large subunit ribosomal protein L18Ae [K02882]
* RPL18 (105809330): large subunit ribosomal protein L18e [K02883]
* RPL19 (105823871): large subunit ribosomal protein L19e [K02885]
* RPL21 (105814795): large subunit ribosomal protein L21e [K02889]
* 105821938: large subunit ribosomal protein L21e [K02889]
* RPL22L1 (105806946): large subunit ribosomal protein L22e [K02891]
* RPL22 (105824937): large subunit ribosomal protein L22e [K02891]
* 105811182: large subunit ribosomal protein L23Ae [K02893]
* RPL23A (105813519): large subunit ribosomal protein L23Ae [K02893]
* 105810237: large subunit ribosomal protein L23e [K02894]
* RPL23 (105824901): large subunit ribosomal protein L23e [K02894]
* RPL24 (105817214): large subunit ribosomal protein L24e [K02896]
* RSL24D1 (105821345): large subunit ribosomal protein L24e [K02896]
* 105812569: large subunit ribosomal protein L26e [K02898]
* RPL26L1 (105814656): large subunit ribosomal protein L26e [K02898]
* 105816489: large subunit ribosomal protein L26e [K02898]
* RPL26 (105819454): large subunit ribosomal protein L26e [K02898]
* RPL27A (105818393): large subunit ribosomal protein L27Ae [K02900]
* RPL27 (105820225): large subunit ribosomal protein L27e [K02901]
* RPL28 (105809390): large subunit ribosomal protein L28e [K02903]
* 105819869: large subunit ribosomal protein L29e [K02905]
* RPL29 (105820671): large subunit ribosomal protein L29e [K02905]
* RPL30 (105809769): large subunit ribosomal protein L30e [K02908]
* 105818973: large subunit ribosomal protein L30e [K02908]
* RPL31 (105808322): large subunit ribosomal protein L31e [K02910]
* RPL34 (105818978): large subunit ribosomal protein L34e [K02915]
* RPL35A (105807705): large subunit ribosomal protein L35Ae [K02917]
* RPL35 (105806580): large subunit ribosomal protein L35e [K02918]
* RPL36 (105811920): large subunit ribosomal protein L36e [K02920]
* 105813606: large subunit ribosomal protein L37Ae [K02921]
* RPL37A (105825307): large subunit ribosomal protein L37Ae [K02921]
* RPL37 (105814754): large subunit ribosomal protein L37e [K02922]
* RPL38 (105824752): large subunit ribosomal protein L38e [K02923]
* 105805774: large subunit ribosomal protein L39e [K02924]
* RPL39 (105826273): large subunit ribosomal protein L39e [K02924]
* RPL3 (105805177): large subunit ribosomal protein L3e [K02925]
* 105811600: large subunit ribosomal protein L3e [K02925]
* RPL3L (105813049): large subunit ribosomal protein L3e [K02925]
* 105818097: ubiquitin-large subunit ribosomal protein L40e [K02927]
* 105818146: ubiquitin-large subunit ribosomal protein L40e [K02927]
* UBC (105825561): polyubiquitin-C [K02927]
* RPL41 (105820361): large subunit ribosomal protein L41e [K02928]
* RPL36A (105814940): LOW QUALITY PROTEIN: 60S ribosomal protein L36a [K02929]
* RPL4 (105810799): large subunit ribosomal protein L4e [K02930]
* 105810739: large subunit ribosomal protein L6e [K02934]
* RPL6 (105825583): large subunit ribosomal protein L6e [K02934]
* RPL7A (105826688): large subunit ribosomal protein L7Ae [K02936]
* 105822503: large subunit ribosomal protein L7e [K02937]
* RPL7 (105825354): large subunit ribosomal protein L7e [K02937]
* RPL8 (105813379): large subunit ribosomal protein L8e [K02938]
* RPL9 (105810475): large subunit ribosomal protein L9e [K02940]
* 105816756: large subunit ribosomal protein L9e [K02940]
* RPLP0 (105815053): large subunit ribosomal protein LP0 [K02941]
* 105812843: large subunit ribosomal protein LP1 [K02942]
* RPLP1 (105826828): large subunit ribosomal protein LP1 [K02942]
* RPLP2 (105816533): large subunit ribosomal protein LP2 [K02943]
* RPS10 (105812214): small subunit ribosomal protein S10e [K02947]
* RPS11 (105809288): small subunit ribosomal protein S11e [K02949]
* RPS12 (105827186): small subunit ribosomal protein S12e [K02951]
* RPS13 (105818391): small subunit ribosomal protein S13e [K02953]
* 105827072: small subunit ribosomal protein S13e [K02953]
* RPS14 (105821521): small subunit ribosomal protein S14e [K02955]
* RPS15A (105813064): small subunit ribosomal protein S15Ae [K02957]
* RPS15 (105811297): small subunit ribosomal protein S15e [K02958]
* RPS16 (105820539): small subunit ribosomal protein S16e [K02960]
* RPS17 (105808870): small subunit ribosomal protein S17e [K02962]
* 105827043: small subunit ribosomal protein S17e [K02962]
* RPS18 (105821674): small subunit ribosomal protein S18e [K02964]
* 105821689: small subunit ribosomal protein S18e [K02964]
* RPS19 (105817606): small subunit ribosomal protein S19e [K02966]
* RPS20 (105824081): small subunit ribosomal protein S20e [K02969]
* RPS21 (105818562): small subunit ribosomal protein S21e [K02971]
* RPS23 (105826589): small subunit ribosomal protein S23e [K02973]
* 105822478: small subunit ribosomal protein S24e [K02974]
* RPS24 (105825479): small subunit ribosomal protein S24e [K02974]
* RPS27A (105814769): ubiquitin-40S ribosomal protein S27a [K02977]
* 105816063: 40S ribosomal protein S27-like [K02978]
* RPS29 (105825891): small subunit ribosomal protein S29e [K02980]
* RPS2 (105813052): small subunit ribosomal protein S2e [K02981]
* FAU (105827339): small subunit ribosomal protein S30e [K02983]
* 105806324: 40S ribosomal protein S3a [K02984]
* RPS3A (105822986): 40S ribosomal protein S3a [K02984]
* RPS3 (105811423): small subunit ribosomal protein S3e [K02985]
* RPS4X (105809637): small subunit ribosomal protein S4e [K02987]
* 105813149: small subunit ribosomal protein S4e [K02987]
* RPS5 (105819600): small subunit ribosomal protein S5e [K02989]
* 105805907: small subunit ribosomal protein S6e [K02991]
* 105827009: small subunit ribosomal protein S6e [K02991]
* RPS6 (105827021): 40S ribosomal protein S6 [K02991]
* RPS7 (105820465): small subunit ribosomal protein S7e [K02993]
* RPS8 (105814088): small subunit ribosomal protein S8e [K02995]
* RPS9 (105809555): small subunit ribosomal protein S9e [K02997]
* RPSA (105816818): small subunit ribosomal protein SAe [K02998]
* 105822442: small subunit ribosomal protein SAe [K02998]
* TNF (105817905): tumor necrosis factor isoform X1 [K03156]
* TNFRSF1A (105805081): tumor necrosis factor receptor superfamily member 1A [K03158]
* TRAF3 (105812625): TNF receptor-associated factor 3 [K03174]
* TRAF6 (105814571): LOW QUALITY PROTEIN: TNF receptor-associated factor 6 [K03175; EC 2.3.2.27]
* VWF (105805087): von Willebrand factor [K03900]
* FGA (105811122): fibrinogen alpha chain isoform X1 [K03903]
* FGB (105811121): fibrinogen beta chain [K03904]
* FGG (105811120): fibrinogen gamma chain isoform X1 [K03905]
* F13B (105815303): coagulation factor XIII B chain isoform X1 [K03906]
* F13A1 (105812523): coagulation factor XIII A chain [K03917; EC 2.3.2.13]
* C1QA (105815702): complement C1q subcomponent subunit A [K03986]
* C1QB (105815704): complement C1q subcomponent subunit B [K03987]
* C1QC (105815703): complement C1q subcomponent subunit C [K03988]
* C4A (105817862): complement C4-A [K03989]
* C3 (105811847): LOW QUALITY PROTEIN: complement C3 [K03990]
* MBL2 (105822637): mannose-binding protein C [K03991]
* 105825519: mannose-binding lectin [K03991]
* MASP1 (105807740): mannan-binding lectin serine protease 1 isoform X1 [K03992; EC 3.4.21.-]
* MASP2 (105824943): mannan-binding lectin serine protease 2 isoform X1 [K03993; EC 3.4.21.104]
* C5 (105826411): complement C5 [K03994]
* C6 (105814561): complement component C6 [K03995]
* C7 (105814548): complement component C7 [K03996]
* C8A (105806386): complement component C8 alpha chain [K03997]
* C8B (105806385): complement component C8 beta chain [K03998]
* C8G (105818693): complement component C8 gamma chain isoform X1 [K03999]
* C9 (105814532): complement component C9 [K04000]
* C3AR1 (105805071): C3a anaphylatoxin chemotactic receptor [K04009]
* C5AR1 (105817587): C5a anaphylatoxin chemotactic receptor 1 [K04010]
* AGTR1 (105809190): type-1 angiotensin II receptor [K04166]
* MAS1 (105812389): proto-oncogene Mas [K04303]
* EGFR (105813943): epidermal growth factor receptor isoform X1 [K04361; EC 2.7.10.1]
* MAPK1 (105810199): mitogen-activated protein kinase 1 [K04371; EC 2.7.11.24]
* MAPK3 (105823104): mitogen-activated protein kinase 3 [K04371; EC 2.7.11.24]
* FOS (105819831): proto-oncogene c-Fos [K04379]
* TAB2 (105819344): TGF-beta-activated kinase 1 and MAP3K7-binding protein 2 [K04404]
* MAP3K7 (105805315): mitogen-activated protein kinase kinase kinase 7 [K04427; EC 2.7.11.25]
* MAPK10 (105812700): mitogen-activated protein kinase 10 isoform X1 [K04440; EC 2.7.11.24]
* 105815999: mitogen-activated protein kinase 8 [K04440; EC 2.7.11.24]
* MAPK9 (105823643): mitogen-activated protein kinase 9 isoform X1 [K04440; EC 2.7.11.24]
* MAPK14 (105812191): mitogen-activated protein kinase 14 [K04441; EC 2.7.11.24]
* MAPK13 (105812227): mitogen-activated protein kinase 13 [K04441; EC 2.7.11.24]
* MAPK12 (105813949): mitogen-activated protein kinase 12 [K04441; EC 2.7.11.24]
* MAPK11 (105813961): mitogen-activated protein kinase 11 isoform X1 [K04441; EC 2.7.11.24]
* JUN (105806347): transcription factor AP-1 [K04448]
* CHUK (105824261): inhibitor of nuclear factor kappa-B kinase subunit alpha [K04467; EC 2.7.11.10]
* IL1B (105820326): interleukin-1 beta [K04519]
* STAT3 (105820249): signal transducer and activator of transcription 3 isoform X1 [K04692]
* IRF9 (105812737): interferon regulatory factor 9 isoform X1 [K04693]
* MYD88 (105805211): myeloid differentiation primary response protein MyD88 [K04729]
* IRAK1 (105824543): interleukin-1 receptor-associated kinase 1 [K04730; EC 2.7.11.1]
* IRAK4 (105805561): interleukin-1 receptor-associated kinase 4 [K04733; EC 2.7.11.1]
* NFKBIA (105821530): NF-kappa-B inhibitor alpha [K04734]
* RELA (105827383): transcription factor p65 isoform X1 [K04735]
* IL6R (105821988): interleukin-6 receptor subunit alpha isoform X1 [K05055]
* IL6ST (105819129): interleukin-6 receptor subunit beta isoform X1 [K05060]
* IFNAR1 (105820771): interferon alpha/beta receptor 1 [K05130]
* IFNAR2 (105820833): interferon alpha/beta receptor 2 isoform X1 [K05131]
* TLR3 (105810089): toll-like receptor 3 [K05401]
* TLR7 (105820964): LOW QUALITY PROTEIN: toll-like receptor 7 [K05404]
* IL6 (105822445): interleukin-6 [K05405]
* IL12A (105809128): interleukin-12 subunit alpha [K05406]
* TBK1 (105824183): serine/threonine-protein kinase TBK1 [K05410; EC 2.7.11.10]
* IRF3 (105809375): interferon regulatory factor 3 [K05411]
* 105827001: interferon alpha [K05414]
* IFNB1 (105827006): interferon beta [K05415]
* CSF3 (105824115): granulocyte colony-stimulating factor [K05423]
* IL12B (105810764): interleukin-12 subunit beta [K05425]
* CSF2 (105821018): granulocyte-macrophage colony-stimulating factor [K05427]
* IL2 (105815260): interleukin-2 [K05429]
* SYK (105817784): tyrosine-protein kinase SYK [K05855; EC 2.7.10.2]
* PLCG2 (105813491): 1-phosphatidylinositol 4,5-bisphosphate phosphodiesterase gamma-2 [K05859; EC 3.1.4.11]
* ADAM17 (105806730): disintegrin and metalloproteinase domain-containing protein 17 [K06059; EC 3.4.24.86]
* FCGR2A (105806468): low affinity immunoglobulin gamma Fc region receptor II-a isoform X1 [K06472]
* SELP (105821104): P-selectin [K06496]
* NRP1 (105808534): neuropilin-1 isoform X1 [K06724]
* 105822769: immunoglobulin heavy chain [K06856]
* 105825941: immunoglobulin heavy chain [K06856]
* IKBKB (105819687): inhibitor of nuclear factor kappa-B kinase subunit beta isoform X1 [K07209; EC 2.7.11.10]
* IKBKG (105824538): NF-kappa-B essential modulator isoform X1 [K07210]
* 105821217: inhibitor of nuclear factor kappa-B kinase subunit epsilon isoform X1 [K07211; EC 2.7.11.10]
* HBEGF (105812040): proheparin-binding EGF-like growth factor [K08523]
* TMPRSS2 (105806852): transmembrane protease serine 2 [K09633; EC 3.4.21.122]
* ACE2 (105805773): angiotensin-converting enzyme 2 [K09708; EC 3.4.17.23]
* CXCL8 (105822820): interleukin-8 [K10030]
* TLR2 (105811134): toll-like receptor 2 [K10159]
* TLR4 (105826455): toll-like receptor 4 [K10160]
* TLR8 (105820965): LOW QUALITY PROTEIN: toll-like receptor 8 [K10170]
* JAK1 (105806352): tyrosine-protein kinase JAK1 [K11217; EC 2.7.10.2]
* TYK2 (105807810): non-receptor tyrosine-protein kinase TYK2 [K11219; EC 2.7.10.2]
* STAT1 (105813290): signal transducer and activator of transcription 1-alpha/beta [K11220]
* STAT2 (105817095): signal transducer and activator of transcription 2 [K11221]
* ISG15 (105820926): ubiquitin-like protein ISG15 [K12159]
* RIGI (105819684): probable ATP-dependent RNA helicase DDX58 [K12646; EC 5.6.2.6]
* IFIH1 (105819577): interferon-induced helicase C domain-containing protein 1 [K12647; EC 5.6.2.6]
* MAVS (105806202): mitochondrial antiviral-signaling protein [K12648]
* STING1 (105812006): stimulator of interferon genes protein isoform X1 [K12654]
* CXCL10 (105815749): C-X-C motif chemokine 10 [K12671]
* NLRP3 (105815655): NACHT, LRR and PYD domains-containing protein 3 isoform X1 [K12800]
* ADAR (105821977): double-stranded RNA-specific adenosine deaminase isoform X1 [K12968; EC 3.5.4.37]
* OAS2 (105825595): 2'-5'-oligoadenylate synthase 2 [K14216; EC 2.7.7.84]
* 105813535: C-C motif chemokine 2 [K14624]
* MX2 (105806853): interferon-induced GTP-binding protein Mx2 [K14754]
* MX1 (105806896): interferon-induced GTP-binding protein Mx1 isoform X1 [K14754]
* EIF2AK2 (105818017): interferon-induced, double-stranded RNA-activated protein kinase isoform X1 [K16195; EC 2.7.11.1]
* 105807017: cyclic GMP-AMP synthase-like [K17834; EC 2.7.7.86]
* CGAS (105811756): cyclic GMP-AMP synthase [K17834; EC 2.7.7.86]
* PRKCB (105810946): protein kinase C beta type isoform X1 [K19662; EC 2.7.11.13]
* PRKCG (105809569): protein kinase C gamma type [K19663; EC 2.7.11.13]
* CYBB (105808432): NADPH oxidase 2 [K21421; EC 1.-.-.-]
